A KEGG organism pathway
Organism: Streptomyces fungicidicus (Prokaryotes > Bacteria > Actinomycetota > Streptomyces)
Derived from the reference map by orthology, which does not show that the pathway is active here.

Reactions:
O-1-Alk-1-enyl-2-acyl-sn-glycero-3-phosphoethanolamine => 1-Alkenyl-2-acylglycerol. O-1-Alk-1-enyl-2-acyl-sn-glycero-3-phosphoethanolamine + H2O <=> 1-Alkenyl-2-acylglycerol + Ethanolamine phosphate (R07381, EC 3.1.4.3). Catalysed by phospholipase C: CNQ36_30695.
Acylglycerone phosphate => O-Alkylglycerone phosphate. Acylglycerone phosphate + Long-chain alcohol <=> O-Alkylglycerone phosphate + Long-chain acid anion (R04311, EC 2.5.1.26). Catalysed by alkyldihydroxyacetonephosphate synthase: CNQ36_32760.

Compounds on the reference map, across all species:
sn-Glycero-3-phosphocholine; Plasmenylcholine; sn-Glycero-3-phosphoethanolamine; 2-Acetyl-1-alkyl-sn-glycero-3-phosphate; 1-Alkyl-sn-glycerol; 1-Alkyl-2-acylglycerol; Acylglycerone phosphate; 1-Alkenyl-2-acylglycerol; O-Alkylglycerone phosphate; 1-Alkyl-2-acetyl-sn-glycerol; 1-Alkyl-sn-glycero-3-phosphate; 1-Organyl-2-lyso-sn-glycero-3-phosphocholine; 1-O-Alkyl-2-acetyl-3-acyl-sn-glycerol; 1-Alkyl-2-acylglycerophosphoethanolamine; 1-(1-Alkenyl)-sn-glycero-3-phosphocholine; 2-Acetyl-1-alkyl-sn-glycero-3-phosphocholine; 1-(1-Alkenyl)-sn-glycero-3-phosphoethanolamine; O-1-Alk-1-enyl-2-acyl-sn-glycero-3-phosphoethanolamine; 1-Radyl-2-acyl-sn-glycero-3-phosphocholine; 2-Acyl-1-alkyl-sn-glycero-3-phosphate; 1-(1-Alkenyl)-sn-glycerol; 1-(1-Alkenyl)-sn-glycero-3-phosphate; 2-Acyl-1-(1-alkenyl)-sn-glycero-3-phosphate; Seminolipid; Galactosyl-1-alkyl-2-acylglycerol

The pathway described above: Ether lipid metabolism - Streptomyces fungicidicus
KEGG pathway sfug00565
Class: Metabolism > Lipid metabolism

Related pathways:
Glycerophospholipid metabolism
